Organism: Moraxella caviae. Proteins placed by automatic annotation (unreviewed entries).

Sub-pathway: L-seryl-tRNA(Sec) from L-serine and tRNA(Sec)
Step 1 of 1: serine--tRNA ligase (EC 6.1.1.11). Genes: serS (B0181_06705, A0A1T0A114)
  tRNA(Ser) + L-serine + ATP = L-seryl-tRNA(Ser) + AMP + diphosphate + H(+) [RHEA:12292]
  tRNA(Sec) + L-serine + ATP = L-seryl-tRNA(Sec) + AMP + diphosphate + H(+) [RHEA:42580]

Pathway: selenocysteinyl-tRNA(Sec) biosynthesis (aminoacyl-trna biosynthesis) in Moraxella caviae.
